Fatty acid and lipid metabolism

Organism: Leersia perrieri
Source: Plant Reactome R-LPE-3906998; GO: lipid metabolic process (GO:0006629)

Inferred computationally, by protein orthology, from the curated rice pathway; names of forms and residue numbers follow that pathway's proteins.

Parent pathway: Metabolism and regulation
Contains the pathways:
- Choline biosynthesis I (followed by: Choline biosynthesis III)
- Choline biosynthesis III
- Acyl-CoA synthetase pathway
- Cholesterol biosynthesis I
- Cholesterol biosynthesis II (via 24,25-dihydrolanosterol)
- Cholesterol biosynthesis III (via desmosterol)
- Glycolipid desaturation
- Lipid-A-precursor biosynthesis
- Cardiolipin biosynthesis
- Phospholipid biosynthesis I
- Sphingolipid metabolism

Participating genes (sub-pathways included) (69): LPERR01G00060, LPERR01G00200, LPERR01G01170, LPERR01G04400, LPERR01G23560, LPERR01G24810, LPERR01G26710, LPERR01G27100, LPERR01G28650, LPERR01G28660, LPERR01G29050, LPERR01G29230, LPERR01G36290, LPERR01G37200, LPERR01G37910, LPERR01G39680, LPERR01G39830, LPERR02G04810, LPERR02G15730, LPERR02G17850, LPERR02G20810, LPERR02G21560, LPERR02G23760, LPERR02G24620, LPERR02G25350, LPERR03G00180, LPERR03G01410, LPERR03G09580, LPERR03G10280, LPERR03G11890, LPERR03G17250, LPERR03G30570, LPERR03G32130, LPERR05G04340, LPERR05G09350, LPERR05G17840, LPERR05G19780, LPERR05G20540, LPERR05G20910, LPERR06G06070, LPERR06G07500, LPERR06G17030, LPERR06G17040, LPERR07G00870, LPERR07G05630, LPERR07G08320, LPERR07G14490, LPERR07G19840, LPERR08G03660, LPERR08G13380, LPERR09G07420, LPERR09G08210, LPERR09G14040, LPERR10G00220, LPERR10G03370, LPERR10G04190, LPERR10G05140, LPERR10G05250, LPERR10G05280, LPERR10G10820, LPERR10G12530, LPERR10G15530, LPERR10G15600, LPERR11G11720, LPERR11G17060, LPERR11G20500, LPERR12G03830, LPERR12G16390, PSD2